Purine metabolism in Peptacetobacter hominis
Subsystem of 2518162.3 (emmamglass/ProbioticsAndWomensHealth), a genome-scale metabolic model of Peptacetobacter hominis. It holds 74 reactions and 82 genes.
The model file names no subsystems; reactions are grouped by the subsystem or pathway that their identifiers have in BiGG, VMH, KEGG or MetaCyc, so a group may be only a fragment of its pathway.
Identifiers like saf:SULAZ_1426 are KEGG genes, often of other species, which seem to stand in for this genome's matching genes.

1. 3.6.4.9-RXN, EC 3.6.1.15, 3.6.1.3, 3.6.1.5
   H2O + ATP -> ADP + Phosphate + H+  (cytosol)
   Genes: saf:SULAZ_1426 or tto:Thethe_00726 or aaxa:NCTC10138_00241 or tki:TKV_c17220 or bfx:BC359_08535 or phx:KGNDJEFE_01020

2. Adenylate Cyclase, Nucleus, EC 4.6.1.1
   ATP -> cAMP + PPi + H+  (cytosol)
   Genes: arp:NIES39_E02730 or bof:FQV39_14950 or rhl:LPU83_pLPU83d0820 or spkc:KC8_06955 or lfs:HFV01_24045 or ter:Tery_3412 or aba:Acid345_2395 or len:LEP3755_10520 or mfn:Ga0123462_1563 or lep:Lepto7376_4199

3. Adenosine 3',5'-Phosphate 5'-Nucleotidohydrolase, Nucleus, EC 3.1.4.17, 3.1.4.53
   H2O + cAMP -> AMP + H+  (cytosol)
   Genes: ccoh:SAMEA4530647_0482 or niw:Nisw_07075

4. Guanylate Cyclase, Nucleus, EC 4.6.1.1, 4.6.1.2
   GTP -> cGMP + PPi + H+  (cytosol)
   Genes: arp:NIES39_E02730 or bof:FQV39_14950 or rhl:LPU83_pLPU83d0820 or spkc:KC8_06955 or lfs:HFV01_24045 or ter:Tery_3412 or aba:Acid345_2395 or len:LEP3755_10520 or mfn:Ga0123462_1563 or lep:Lepto7376_4199

5. 2'-Deoxyinosine-5'-triphosphate pyrophosphohydrolase, EC 3.6.1.-, 3.6.1.19
   dITP + H2O -> dIMP + PPi + 2 H+  (cytosol)
   Genes: capf:FOC45_02045 or ntr:B0W44_04475 or cst:CLOST_0588

6. GTP diphosphohydrolase (diphosphate-forming), EC 3.6.1.19, 3.6.1.8
   H2O + GTP -> GMP + PPi + 2 H+  (cytosol)
   Genes: capf:FOC45_02045 or ntr:B0W44_04475 or cst:CLOST_0588

7. 5'-AMP nucleotidase, EC 3.1.3.5
   H2O + GMP <-> Phosphate + Guanosine  (cytosol)
   Genes: caqu:CAQU_08040 or phx:KGNDJEFE_01923 or phx:KGNDJEFE_02244 or bana:BARAN1_0251

8. Guanosine ribohydrolase, EC 3.2.2.1
   H2O + Guanosine <-> Guanine + beta-D-Ribofuranose  (cytosol)
   Genes: roc:HF520_07460

9. Deoxyguanosine:orthophosphate ribosyltransferase, EC 2.4.2.1, 2.4.2.4
   Guanine + deoxyribose-1-phosphate -> Deoxyguanosine + Phosphate  (cytosol)
   Genes: bpro:PMF13cell1_00979 or phx:KGNDJEFE_01703

10. Purine Nucleoside Phosphorylase, EC 2.4.2.1, 2.4.2.15
   Guanine + Ribose 1-phosphate -> Guanosine + Phosphate  (cytosol)
   Genes: bpro:PMF13cell1_00979 or phx:KGNDJEFE_01703

11. Diphosphate 5-Phospho-Alpha-D-Ribosyltransferase, EC 2.4.2.22, 2.4.2.7, 2.4.2.8
   PRPP + Guanine -> PPi + H+ + GMP  (cytosol)
   Genes: phx:KGNDJEFE_01772 or phx:KGNDJEFE_01896 or phx:KGNDJEFE_00594 or syf:Synpcc7942_2454 or phx:KGNDJEFE_00790 or str:Sterm_2755

12. Guanylate Kinase, EC 2.7.4.8
   ATP + H+ + GMP <-> ADP + GDP  (cytosol)
   Genes: phx:KGNDJEFE_00863

13. Inosinase, EC 3.2.2.1, 3.2.2.2
   H2O + Inosine <-> HYXN + beta-D-Ribofuranose  (cytosol)
   Genes: roc:HF520_07460

14. Inosine:Phosphate Alpha-D-Ribosyltransferase, EC 2.4.2.1, 2.4.2.15
   HYXN + Ribose 1-phosphate -> Inosine + Phosphate  (cytosol)
   Genes: bpro:PMF13cell1_00979 or phx:KGNDJEFE_01703

15. 5'-AMP nucleotidase, EC 3.1.3.5, 3.1.3.99
   H2O + IMP <-> Phosphate + Inosine  (cytosol)
   Genes: caqu:CAQU_08040 or phx:KGNDJEFE_01923 or phx:KGNDJEFE_02244 or bana:BARAN1_0251

16. Adenosine Deaminase, EC 3.5.4.4
   H2O + H+ + Adenosine <-> NH3 + Inosine  (cytosol)
   Genes: phx:KGNDJEFE_01177

17. Deoxyinosine:orthophosphate ribosyltransferase, EC 2.4.2.1, 2.4.2.4
   HYXN + deoxyribose-1-phosphate -> Deoxyinosine + Phosphate  (cytosol)
   Genes: bpro:PMF13cell1_00979 or phx:KGNDJEFE_01703

18. Deoxyadenosine Aminohydrolase, EC 3.5.4.4
   H2O + H+ + Deoxyadenosine <-> NH3 + Deoxyinosine  (cytosol)
   Genes: phx:KGNDJEFE_01177

19. Adenine aminohydrolase, EC 3.5.4.2
   H2O + H+ + Adenine <-> NH3 + HYXN  (cytosol)
   Genes: blau:DQQ01_14795 or rgn:RGna_06030

20. Hypoxanthine Phosphoribosyltransferase, EC 2.4.2.8
   PRPP + HYXN -> PPi + H+ + IMP  (cytosol)
   Genes: phx:KGNDJEFE_00594 or phx:KGNDJEFE_00790

21. IMP dehydrogenase, EC 1.1.1.205
   IMP + H2O + NAD <-> XMP + NADH + H+  (cytosol)
   Genes: este:HNV03_08425 or phx:KGNDJEFE_01773 or atm:ANT_08520 or mif:Metin_1180

22. Xanthosine 5'-Phosphate Phosphohydrolase, EC 3.1.3.5
   H2O + XMP -> Phosphate + Xanthosine  (cytosol)
   Genes: caqu:CAQU_08040 or phx:KGNDJEFE_01923 or phx:KGNDJEFE_02244 or bana:BARAN1_0251

23. RXN0-363, EC 3.2.2.1, 3.2.2.8
   H2O + Xanthosine <-> D-Ribose + XAN  (cytosol)
   Genes: roc:HF520_07460

24. Xanthosine:Orthophosphate Ribosyltransferase, EC 2.4.2.-, 2.4.2.1
   XAN + Ribose 1-phosphate -> Xanthosine + Phosphate  (cytosol)
   Genes: bpro:PMF13cell1_00979 or phx:KGNDJEFE_01703

25. Xmp:Pyrophosphate Phosphoribosyltransferase, EC 2.4.2.22, 2.4.2.8
   PRPP + XAN -> PPi + H+ + XMP  (cytosol)
   Genes: phx:KGNDJEFE_01772 or phx:KGNDJEFE_00594 or phx:KGNDJEFE_00790 or str:Sterm_2755

26. Gmp Synthetase, EC 6.3.4.1, 6.3.5.2
   ATP + NH3 + XMP -> PPi + AMP + 3 H+ + GMP  (cytosol)
   Genes: phx:KGNDJEFE_00381

27. GMP synthase, EC 6.3.5.2
   H2O + ATP + L-Glutamine + XMP -> PPi + AMP + L-Glutamate + 3 H+ + GMP  (cytosol)
   Genes: phx:KGNDJEFE_00381

28. ADENYLOSUCCINATE-SYNTHASE-RXN, EC 6.3.4.4
   GTP + L-Aspartate + IMP -> Adenylosuccinate + Phosphate + GDP + 2 H+  (cytosol)
   Genes: phx:KGNDJEFE_02188

29. 6-N-(1,2-dicarboxyethyl)AMP AMP-lyase, EC 4.3.2.2
   Adenylosuccinate <-> AMP + Fumarate  (cytosol)
   Genes: phx:KGNDJEFE_02183

30. 6-N-(1,2-Dicarboxyethyl)Amp Amp-Lyase, EC 4.3.2.2
   SAICAR <-> Fumarate + AICAR  (cytosol)
   Genes: phx:KGNDJEFE_02183

31. 10-Formyltetrahydrofolate:5'-phosphoribosyl-5-amino-4-, EC 2.1.2.3
   10-Formyltetrahydrofolate + AICAR <-> FAICAR + Tetrahydrofolate  (cytosol)
   Genes: phx:KGNDJEFE_02237

32. Phosphoribosylglycinamide Formyltransferase, EC 2.1.2.2
   10-Formyltetrahydrofolate + GAR <-> H+ + Tetrahydrofolate + N-Formyl-GAR  (cytosol)
   Genes: phx:KGNDJEFE_02238

33. Phosphoribosylformylglycinamidine Synthase, EC 6.3.5.3
   N-Formyl-GAR + H2O + ATP + L-Glutamine -> ADP + Phosphate + L-Glutamate + H+ + 5'-Phosphoribosylformylglycinamidine  (cytosol)
   Genes: phx:KGNDJEFE_02235

34. Phosphoribosylformylglycinamidine Cyclo-Ligase, EC 6.3.3.1
   5'-Phosphoribosylformylglycinamidine + ATP <-> AIR + ADP + Phosphate + H+  (cytosol)
   Genes: phx:KGNDJEFE_02239 or bpro:PMF13cell1_05378 or clt:CM240_2724 or erm:EYR00_11420

35. IMP 1,2-hydrolase (decyclizing), EC 2.1.2.3, 3.5.4.10
   FAICAR -> H2O + IMP  (cytosol)
   Genes: phx:KGNDJEFE_02237

36. N-Ribosyladenine Ribohydrolase, EC 3.2.2.1, 3.2.2.7
   H2O + Adenosine <-> Adenine + beta-D-Ribofuranose  (cytosol)
   Genes: roc:HF520_07460

37. Purine Nucleoside Phosphorylase, EC 2.4.2.1
   Adenosine + Phosphate <-> Adenine + Ribose 1-phosphate  (cytosol)
   Genes: bpro:PMF13cell1_00979 or phx:KGNDJEFE_01703

38. Deoxyadenosine:orthophosphate ribosyltransferase, EC 2.4.2.1
   Adenine + deoxyribose-1-phosphate -> Deoxyadenosine + Phosphate  (cytosol)
   Genes: bpro:PMF13cell1_00979 or phx:KGNDJEFE_01703

39. ADENPRIBOSYLTRAN-RXN, EC 2.4.2.7, 2.4.2.8
   PRPP + Adenine -> PPi + AMP + H+  (cytosol)
   Genes: phx:KGNDJEFE_01896 or phx:KGNDJEFE_00594 or syf:Synpcc7942_2454 or phx:KGNDJEFE_00790

40. Inosine 5'-triphosphate pyrophosphohydrolase, EC 3.6.1.-, 3.6.1.19, 3.6.1.8
   ITP + H2O -> PPi + 2 H+ + IMP  (cytosol)
   Genes: capf:FOC45_02045 or ntr:B0W44_04475 or cst:CLOST_0588

41. Sulfate Adenylyltransferase, EC 2.7.7.4
   PPi + APS -> Sulfate + ATP  (cytosol)
   Genes: spc:Sputcn32_3042 or kna:B0W47_02390 or sdv:BN159_2446 or brk:CWS35_01960 or hoh:Hoch_6447 or bja:bll1475 or gba:J421_6045

42. Glutamine Ribosylpyrophosphate 5-Phosphate Amidotransferase, EC 2.4.2.14
   L-Glutamine + PRPP + H2O -> 5-Phosphoribosylamine + PPi + L-Glutamate + H+  (cytosol)
   Genes: sca:SCA_0692 or phx:KGNDJEFE_02187 or phx:KGNDJEFE_02240

43. Phosphoribosylglycinamide Synthetase, EC 6.3.4.13
   ATP + Glycine + 5-Phosphoribosylamine -> ADP + Phosphate + H+ + GAR  (cytosol)
   Genes: phx:KGNDJEFE_02236

44. Adenylylsulfate Kinase, EC 2.7.1.25
   ATP + APS <-> ADP + 3-phosphoadenylylsulfate + H+  (cytosol)
   Genes: kna:B0W47_02390 or brk:CWS35_01960 or hoh:Hoch_6447 or bja:bll1475 or gba:J421_6045

45. 5'-Nucleotidase, EC 3.1.3.5
   H2O + AMP -> Phosphate + Adenosine  (cytosol)
   Genes: caqu:CAQU_08040 or phx:KGNDJEFE_01923 or phx:KGNDJEFE_02244 or bana:BARAN1_0251

46. 2'-Deoxyadenosine 5'-monophosphate phosphohydrolase, EC 3.1.3.5
   dAMP + H2O -> Phosphate + Deoxyadenosine  (cytosol)
   Genes: caqu:CAQU_08040 or phx:KGNDJEFE_01923 or phx:KGNDJEFE_02244 or bana:BARAN1_0251

47. Gtp Diphosphokinase, EC 2.7.6.5
   ATP + GTP <-> AMP + 2 H+ + Guanosine 5'-triphosphate,3'-diphosphate  (cytosol)
   Genes: phx:KGNDJEFE_01895 or phx:KGNDJEFE_02192 or serj:SGUI_0436

48. Guanosine-5'-Triphosphate,3'-Diphosphate Pyrophosphatase, EC 3.6.1.11, 3.6.1.40
   Guanosine 5'-triphosphate,3'-diphosphate + H2O -> Guanosine 3',5'-bis(diphosphate) + Phosphate + H+  (cytosol)
   Genes: phx:KGNDJEFE_02303 or tid:Thein_0147 or phx:KGNDJEFE_01138

49. Guanosine-3',5'-bis(diphosphate) 3'-pyrophosphohydrolase, EC 3.1.7.2
   H2O + Guanosine 3',5'-bis(diphosphate) -> PPi + GDP  (cytosol)
   Genes: phx:KGNDJEFE_01895

50. GTP:pyruvate 2-O-phosphotransferase, EC 2.7.1.40
   GDP + Phosphoenolpyruvate + H+ <-> Pyruvate + GTP  (cytosol)
   Genes: phx:KGNDJEFE_00464

51. dATP:pyruvate O2-phosphotransferase, EC 2.7.1.40
   Phosphoenolpyruvate + H+ + dGDP <-> Pyruvate + dGTP  (cytosol)
   Genes: phx:KGNDJEFE_00464

52. dATP:pyruvate 2-O-phosphotransferase, EC 2.7.1.40
   Phosphoenolpyruvate + H+ + dADP <-> Pyruvate + dATP  (cytosol)
   Genes: phx:KGNDJEFE_00464

53. 2'-Deoxyguanosine 5'-triphosphate diphosphohydrolase, EC 3.6.1.-, 3.6.1.19
   dGTP + H2O -> dGMP + PPi + 2 H+  (cytosol)
   Genes: capf:FOC45_02045 or ntr:B0W44_04475 or cst:CLOST_0588

54. 2'-Deoxyguanosine 5'-monophosphate phosphohydrolase, EC 3.1.3.5
   H2O + dGMP -> Phosphate + Deoxyguanosine  (cytosol)
   Genes: caqu:CAQU_08040 or phx:KGNDJEFE_01923 or phx:KGNDJEFE_02244 or bana:BARAN1_0251

55. Dgmp Phosphotransferase, EC 2.7.4.12, 2.7.4.8
   ATP + H+ + dGMP <-> ADP + dGDP  (cytosol)
   Genes: phx:KGNDJEFE_00863

56. 2'-Deoxyguanosine 5'-diphosphate:oxidized-thioredoxin, EC 1.17.4.1
   GDP + trdrd <-> H2O + dGDP + trdox  (cytosol)
   Genes: aarg:Aargi30884_21890

57. 2'-Deoxyadenosine 5'-diphosphate:oxidized-thioredoxin, EC 1.17.4.1
   ADP + trdrd <-> H2O + dADP + trdox  (cytosol)
   Genes: aarg:Aargi30884_21890

58. Atp:Damp Phosphotransferase, EC 2.7.4.11, 2.7.4.3
   ATP + H+ + dAMP <-> ADP + dADP  (cytosol)
   Genes: phx:KGNDJEFE_00030

59. 5-carboxyamino-1-(5-phospho-D-ribosyl)imidazole carboxymutase, EC 5.4.99.18
   5'-Phosphoribosyl-4-carboxy-5-aminoimidazole -> 5-phosphoribosyl-5-carboxyaminoimidazole + H+  (cytosol)
   Genes: apr:Apre_1105 or phx:KGNDJEFE_02241

60. APS:ATP adenylyltransferase, EC 2.7.7.53
   ATP + APS -> AppppA + Sulfate + H+  (cytosol)
   Genes: psyt:DSAG12_00966

61. P1,P4-Bis(5'-Adenosyl)-Tetraphosphate Adenylohydrolase, EC 3.6.1.17, 3.6.1.61
   H2O + AppppA <-> ATP + AMP + H+  (cytosol)
   Genes: dpd:Deipe_3189 or tth:TT_C1859

62. ADP:ATP adenylyltransferase, EC 2.7.7.53
   ATP + ADP -> Phosphate + H+ + AppppA  (cytosol)
   Genes: psyt:DSAG12_00966

63. 1-(5'-Phosphoribosyl)-5-Amino-4-Imidazolecarboxamide:Pyrophosphate Phosphoribosyltransferase, EC 2.4.2.7
   5-Amino-4-imidazolecarboxyamide + PRPP -> AICAR + PPi + H+  (cytosol)
   Genes: phx:KGNDJEFE_01896 or syf:Synpcc7942_2454

64. Urate,Nadh:Oxygen Oxidoreductase (5-Hydroxyisourate Forming), EC 1.14.13.113
   Urate + NADH + O2 + H+ -> 5-Hydroxyisourate + H2O + NAD  (cytosol)
   Genes: kgy:EHF36_08190

65. Adenylokinase, EC 2.7.4.3
   ATP + AMP + H+ <-> 2 ADP  (cytosol)
   Genes: phx:KGNDJEFE_00030

66. 2',3'-Cyclic GMP 3'-nucleotidohydrolase, EC 3.1.4.16
   2',3'-Cyclic GMP + H2O <-> Gp + H+  (cytosol)
   Genes: phx:KGNDJEFE_01091

67. 3'-nucleotidase (GMP), EC 3.1.3.6
   H2O + Gp -> Phosphate + Guanosine  (cytosol)
   Genes: phx:KGNDJEFE_01091

68. 2',3'-Cyclic AMP 3'-nucleotidohydrolase, EC 3.1.4.16
   2',3'-Cyclic AMP + H2O <-> 3'-AMP + H+  (cytosol)
   Genes: phx:KGNDJEFE_01091

69. 3'-Adenosine monophosphate phosphohydrolase, EC 3.1.3.6
   H2O + 3'-AMP -> Phosphate + Adenosine  (cytosol)
   Genes: phx:KGNDJEFE_01091

70. Adp-Ribose Pyrophosphatase, EC 3.6.1.-, 3.6.1.13, 3.6.1.21
   ADPribose + H2O -> AMP + 2 H+ + ribose-5-phosphate  (cytosol)
   Genes: roc:HF520_06180 or scd:Spica_0436

71. Phosphoribosylaminoimidazole-Succinocarboxamide Synthetase, EC 6.3.2.6
   ATP + L-Aspartate + 5'-Phosphoribosyl-4-carboxy-5-aminoimidazole -> ADP + Phosphate + 2 H+ + SAICAR  (cytosol)
   Genes: phx:KGNDJEFE_02184

72. P1,P4-Bis(5'-nucleosyl)-tetraphosphate nucleotidohydrolase, EC 3.6.1.17
   XppppX + H2O -> H+ + XMP + XTP  (cytosol)
   Genes: tth:TT_C1859

73. XTP pyrophosphohydrolase, EC 3.6.1.-, 3.6.1.19, 3.6.1.66
   XTP + H2O -> PPi + 2 H+ + XMP  (cytosol)
   Genes: capf:FOC45_02045 or ntr:B0W44_04475 or cst:CLOST_0588

74. Bis(5'-Nucleosyl)-Tetraphosphatase (Asymmetrical), EC 3.6.1.17
   GppppG + H2O -> GTP + H+ + GMP  (cytosol)
   Genes: tth:TT_C1859